# A0A8I6AVK6
Organism: Rattus norvegicus (translated from human by orthology)
Identifier: A0A8I6AVK6

Regulation collected from pathway and interaction resources:
- Stk11 (Serine/threonine-protein kinase STK11) activates A0A8I6AVK6 [BEL-Large-Corpus, PhosphoNetworks, PhosphoSite, REACH, SIGNOR, Sparser, Wang, dbPTM, iPTMnet, phosphoELM; PMID 14976552, 18946175, 31233505, 32020874, 33588892, 18348280]
- A0A8I6AVK6 acts on A0A8I6AVK6 [NetPath, dbPTM, iPTMnet; PMID 18725536, 18348280]
- A6J4J4 acts on A0A8I6AVK6 [SPIKE; PMID 17525332]
- Camk1 (Calcium/calmodulin-dependent protein kinase type 1) acts on A0A8I6AVK6 [Sparser, iPTMnet; PMID 33861845]
- Gsk3b activates A0A8I6AVK6 [REACH, RLIMS-P, SIGNOR, Sparser, iPTMnet; PMID 18348280]
- Signalling regulators without a cited paper, each activates A0A8I6AVK6: A6JJR8 [PhosphoNetworks, Wang]; Tgfb1 [Wang]
- A0A0G2JSI8 regulates transcription of A0A8I6AVK6 [HTRIdb; PMID 20610535]
- Creb1 (Cyclic AMP-responsive element-binding protein 1) induces transcription of A0A8I6AVK6 [ExTRI, HOCOMOCO, JASPAR, KEGG, NTNU.Curated, DoRothEA confidence C; PMID 24106266]
- Binding partners, no direction known: A0A8I5ZSP3 [IntAct, SPIKE, Wang; PMID 36931259, 17145710]; A6IW42 [HINT, IntAct; PMID 27592030, 32707033, 33961781, 32296183]; Ywhaz [HINT, HPRD, IntAct, SPIKE, Wang; PMID 16306228, 32707033, 17145710]